Nutrient uptake > sulfur assimilation
Physcomitrium patens, MapMan bin assignment (PLAZA 5.0)

Identifier: 25.2
Parent bin: Nutrient uptake
Child terms with annotated genes: Nutrient uptake > sulfur assimilation > sulfate assimilation (11); Nutrient uptake > sulfur assimilation > sulfite detoxification (3)

Nutrient uptake > sulfur assimilation > sulfate assimilation (11):
- LOC112278929 (adenylyl-sulfate kinase 3)
- LOC112276214 (ATP sulfurylase 1, chloroplastic)
- Pp3c2_17740
- LOC112281535 (5'-adenylylsulfate reductase 1, chloroplastic)
- Pp3c2_17860
- LOC112277035 (adenylyl-sulfate kinase 3)
- LOC112287666 (adenylyl-sulfate kinase 3)
- LOC112276062 (adenylyl-sulfate kinase 3)
- LOC112280391 (sulfite reductase [ferredoxin], chloroplastic)
- LOC112281345 (sulfite reductase [ferredoxin], chloroplastic)
- LOC112273519 (ATP sulfurylase 1, chloroplastic)

Nutrient uptake > sulfur assimilation > sulfite detoxification (3):
- LOC112280833 (sulfite oxidase)
- Pp3c15_16350
- Pp3c1_10390
